RNA biosynthesis > transcriptional regulation > MYB  transcription factor superfamily > transcription factor (REVEILLE)
Utricularia gibba, MapMan bin assignment (PLAZA 5.0)

Identifier: 15.5.2.4
Parent bin: RNA biosynthesis > transcriptional regulation > MYB  transcription factor superfamily

Genes assigned to this bin (9):
unitig_0.g1765, unitig_0.g2640, unitig_0.g693, unitig_22.g5436, unitig_22.g6823, unitig_747.g21860, unitig_748.g7020, unitig_8.g3406, unitig_8.g4997
